One subsystem of EMBL GEMs Streptomyces viridochromogenes DSM 40736, a genome-scale metabolic model of Streptomyces viridochromogenes DSM 40736: 20 reactions and 20 genes.
The model file names no subsystems; reactions are grouped by the subsystem or pathway that their identifiers have in BiGG, VMH, KEGG or MetaCyc, so a group may be only a fragment of its pathway.

1. 3-hydroxyisobutyryl-CoA hydrolase, EC 3.1.2.4
   H2O + (S)-3-Hydroxyisobutyryl-CoA -> CoA + H+ + 3-Hydroxy-2-methylpropanoate  (cytosol)

2. 3-hydroxyisobutyrate dehydrogenase, EC 1.1.1.35
   NAD+ + 3-Hydroxy-2-methylpropanoate -> H+ + NADH + (S)-Methylmalonate semialdehyde  (cytosol)
   Genes: WP_003994770.1

3. Acetolactate synthase, EC 2.2.1.6
   H+ + 2 Pyruvate -> (S)-2-Acetolactate + CO2  (cytosol)
   Genes: (WP_003993147.1 and WP_003993148.1) or (WP_003993148.1 and WP_003994199.1)

4. Ketol-acid reductoisomerase (2,3-dihydroxy-3-methylbutanoate), EC 1.1.1.86
   (R)-2,3-Dihydroxy-3-methylbutanoate + NADP+ <-> (S)-2-Acetolactate + H+ + NADPH  (cytosol)
   Genes: WP_003993149.1

5. Acyl CoA dehydrogenase  isobutyryl CoA, EC 1.3.99.2
   O2 + 2 Isobutyryl-CoA -> 2 H2O + 2 2-Methylprop-2-enoyl-CoA  (cytosol)
   Genes: WP_003990427.1 or WP_039934310.1

6. Dihydroxy-acid dehydratase (2,3-dihydroxy-3-methylbutanoate), EC 4.2.1.9
   (R)-2,3-Dihydroxy-3-methylbutanoate -> 3-Methyl-2-oxobutanoate + H2O  (cytosol)
   Genes: WP_003989393.1 or WP_003992037.1

7. 2-isopropylmalate synthase, EC 2.3.3.13
   3-Methyl-2-oxobutanoate + Acetyl-CoA + H2O -> 3-Carboxy-3-hydroxy-4-methylpentanoate + CoA + H+  (cytosol)
   Genes: WP_003990126.1 or WP_003993171.1

8. 2-isopropylmalate hydratase, EC 4.2.1.33
   2-Isopropylmaleate + H2O <-> 3-Carboxy-3-hydroxy-4-methylpentanoate  (cytosol)
   Genes: WP_003993204.1 and WP_003993205.1

9. Valine dehydrogenase, EC 1.4.1.23, 1.4.1.9
   H2O + NAD+ + L-Valine <-> 3-Methyl-2-oxobutanoate + H+ + NADH + Ammonium  (cytosol)
   Genes: WP_003991318.1

10. Valine transaminase, EC 2.6.1.6
   2-Oxoglutarate + L-Valine <-> 3-Methyl-2-oxobutanoate + L-Glutamate  (cytosol)
   Genes: WP_003989017.1 or WP_003993163.1 or WP_039934143.1

11. Isoleucine transaminase, EC 2.6.1.42
   2-Oxoglutarate + L-Isoleucine <-> (S)-3-Methyl-2-oxopentanoate + L-Glutamate  (cytosol)
   Genes: WP_003989017.1 or WP_003993163.1

12. Leucine transaminase, EC 2.6.1.67
   2-Oxoglutarate + L-Leucine <-> 4-Methyl-2-oxopentanoate + L-Glutamate  (cytosol)
   Genes: WP_003989017.1 or WP_003993163.1 or WP_039934143.1

13. L leucine dehydrogenase, EC 1.4.1.9
   H2O + L-Leucine + NAD+ <-> 4-Methyl-2-oxopentanoate + H+ + NADH + Ammonium  (cytosol)
   Genes: WP_003991318.1

14. 3-isopropylmalate dehydrogenase, EC 1.1.1.85
   3-Carboxy-2-hydroxy-4-methylpentanoate + NAD+ -> 3-Carboxy-4-methyl-2-oxopentanoate + H+ + NADH  (cytosol)
   Genes: WP_003993162.1

15. 2-Oxo-4-methyl-3-carboxypentanoate decarboxylation, EC 1.1.1.85
   3-Carboxy-4-methyl-2-oxopentanoate + H+ -> 4-Methyl-2-oxopentanoate + CO2  (cytosol)
   Genes: none (spontaneous)

16. 3-isopropylmalate dehydratase, EC 4.2.1.33
   3-Carboxy-2-hydroxy-4-methylpentanoate <-> 2-Isopropylmaleate + H2O  (cytosol)
   Genes: WP_003993204.1 and WP_003993205.1

17. L-threonine deaminase, EC 4.3.1.19
   L-Threonine -> 2-Oxobutanoate + Ammonium  (cytosol)
   Genes: WP_003992612.1 or WP_003994802.1

18. 2-aceto-2-hydroxybutanoate synthase, EC 2.2.1.6
   2-Oxobutanoate + H+ + Pyruvate -> (S)-2-Aceto-2-hydroxybutanoate + CO2  (cytosol)

19. Ketol-acid reductoisomerase (2-Acetolactate), EC 1.1.1.86
   (S)-2-Aceto-2-hydroxybutanoate + H+ + NADPH <-> (R)-2,3-Dihydroxy-3-methylpentanoate + NADP+  (cytosol)
   Genes: WP_003993149.1

20. Dihydroxy-acid dehydratase (2,3-dihydroxy-3-methylpentanoate), EC 4.2.1.9
   (R)-2,3-Dihydroxy-3-methylpentanoate -> (S)-3-Methyl-2-oxopentanoate + H2O  (cytosol)
   Genes: WP_003989393.1 or WP_003992037.1

Genes: WP_003993147.1, WP_003993148.1, WP_003994199.1, WP_003990427.1, WP_039934310.1, WP_003989393.1, WP_003992037.1, WP_003994770.1, WP_003989017.1, WP_003993163.1, WP_003993162.1, WP_003993204.1, WP_003993205.1, WP_003990126.1, WP_003993171.1, WP_003993149.1, WP_039934143.1, WP_003991318.1, WP_003992612.1, WP_003994802.1

Subsystem: Valine, leucine, and isoleucine metabolism